Organism: Arabidopsis thaliana
Source: MapMan bin assignment (Mercator4 X4, Ensembl Plants 39)

RAB-GTPase activities (40):
- ARA4 (P-loop containing nucleoside triphosphate hydrolases superfamily protein)
- ARA6 (Ras-related small GTP-binding family protein)
- ARA7 (Ras-related small GTP-binding family protein)
- ArRABA1h (RAB GTPase homolog A1H)
- AT5G59840 (Ras-related small GTP-binding family protein)
- GB2 (GTP-binding 2)
- RA-5 (RAS 5)
- RAB18
- RAB1C (RAB GTPase homolog 1C)
- RAB7A (RAB GTPase homolog 7A)
- RAB7B (RAB GTPase homolog G3F)
- RAB8 (RAB GTPase homolog 8)
- RAB8C (RAB GTPase homolog 8C)
- RABA1d (RAB GTPase homolog A1D)
- RABA1e (RAB GTPase homolog A1E)
- RABA1f (RAB GTPase homolog A1F)
- RABA1i (RAB GTPase homolog A1I)
- RABA2c (RAB GTPase homolog A2C)
- RABA2D (RAB GTPase homolog A2D)
- RABA4B (RAB GTPase homolog A4B)
- RABA5a (RAB GTPase homolog A5A)
- RABA5b (RAB GTPase homolog A5B)
- RABA5d (RAB GTPase homolog A5D)
- RABA5E (Rab GTPase-like A5A protein)
- RABA6a (RAB GTPase homolog A6A)
- RABA6b (Rab GTPase-like A1I protein)
- RABB1a (RAB GTPase homolog B1A)
- RABC2A (RAB GTPase homolog C2A)
- RABC2b (RAB GTPase homolog C2B)
- RABE1c (RAB GTPase homolog 8A)
- RABE1e (RAB GTPase homolog E1E)
- RABG1 (RAB GTPase homolog G1)
- RABG3A (RAB GTPase homolog G3A)
- RABG3B (RAB GTPase homolog G3B)
- RABG3c (RAB GTPase homolog G3C)
- RABG3E (RAB GTPase homolog G3E)
- RABH1a (RAB GTPase homolog H1A)
- RABH1c (RAB GTPase homolog H1C)
- RABH1d (RAB GTPase homolog H1D)
- RHA1

RAB-GTPase-activating protein (21):
PAM1, AT5G41940, AT4G29950, AT5G24390, AT5G57210, AT3G59570, AT5G53570, AT3G55020, AT2G20440, AT2G37290, AT2G19240, AT2G39280, AT3G07890, AT2G43490, AT4G28550, AT5G52580, AT4G13730, AT4G27100, AT3G49350, AT1G04830, AT3G02460

RAB-GTPase guanine nucleotide exchange factor (RAB-GEF) activities (7):
AT1G16020 AT1G80910 AT2G25350 AT3G15920 AT4G32160 VPS9A VPS9B

RAB-GTPase association (27):
PRA1.B5, PRA1.F1, PRA8, AT4G00005, PRA1.A2, GDI1, PRA1.B2, PRA1.E, GDI2, PRA1.B4, PRA1.B6, PRA1.C, RGTB1, PRA1.G2, PRA1.H, RGTB2, PRA1.B3, PRA1.A3, MPI7, PRA7, REP, PRA1.G1, RGTA2, PRA1.A1, PRA1.B1,
RGTA1, PRA1.F4

MapMan bin: Vesicle trafficking > regulation of membrane tethering and fusion
Identifier: 22.9
Parent bin: Vesicle trafficking
Child terms with annotated genes: Vesicle trafficking > regulation of membrane tethering and fusion > RAB-GTPase activities (40); Vesicle trafficking > regulation of membrane tethering and fusion > RAB-GTPase-activating protein (RAB-GAP) (21); Vesicle trafficking > regulation of membrane tethering and fusion > RAB-GTPase guanine nucleotide exchange factor (RAB-GEF) activities (7); Vesicle trafficking > regulation of membrane tethering and fusion > RAB-GTPase membrane association (27)
